Path2Models BMID000000140992: Biosynthesis of unsaturated fatty acids
Organism: Haliangium ochraceum (strain DSM 14365 / JCM 11303 / SMP-2)
16 reactions and 24 genes.
The model assigns no subsystems; reactions are grouped by the KEGG pathway of their KEGG reaction, so a group may be only a fragment of its pathway. Arrows are two-way because the pipeline did not curate directions.

- H(+) + NADH(2-) + (2E)-Octadecenoyl-[acp] <=> Octadecanoyl-[acyl-carrier protein] + NAD(+) in the intracellular. R07765 (EC 1.3.1.93), encoded by Hoch_4907. KEGG R07765.
- Oleoyl-[acyl-carrier protein] + 2 H2O + an oxidized electron acceptor <=> Octadecanoyl-[acyl-carrier protein] + AH2 + dioxygen in the intracellular. Acyl-[acyl-carrier-protein],hydrogen-donor:oxygen oxidoreductase (EC 1.14.19.2), encoded by Hoch_6429. KEGG R03370.
- 2 H2O + gamma-linolenoyl-CoA(4-) + an oxidized electron acceptor <=> AH2 + dioxygen + linoleoyl-CoA(4-) in the intracellular. Linoleoyl-CoA, hydrogen-donor:oxygen oxidoreductase (EC 1.14.19.3), encoded by MetaCyc_GI43_5677_MONOMER. KEGG R03814.
- 2 H(+) + 2 ferrocytochrome b5 + stearoyl-CoA(4-) + dioxygen <=> 2 ferricytochrome b5 + 2 H2O + oleoyl-CoA(4-) in the intracellular. steroyl-CoA,hydrogen-donor:oxygen oxidoreductase (EC 1.14.19.1), encoded by Hoch_6429 or MetaCyc_GI43_2997_MONOMER or MetaCyc_GI43_4390_MONOMER or MetaCyc_GI43_4802_MONOMER or MetaCyc_GI43_5504_MONOMER or MetaCyc_GI43_6214_MONOMER or MetaCyc_GI43_6475_MONOMER. KEGG R02222.
- H2O + (2E)-Octadecenoyl-[acp] <=> 3-Hydroxyoctadecanoyl-[acp] in the intracellular. R07764 (EC 4.2.1.134), encoded by Hoch_3970. KEGG R07764.
- H(+) + 3-Oxostearoyl-[acp] + NADPH <=> 3-Hydroxyoctadecanoyl-[acp] + NADP(+) in the intracellular. R07763 (EC 1.1.1.100), encoded by Hoch_0481 or Hoch_5001 or Hoch_5030 or Hoch_5197 or Hoch_5651. KEGG R07763.
- H(+) + 3-oxooctadecanoyl-CoA(4-) + NADPH <=> 3-hydroxyoctadecanoyl-CoA(4-) + NADP(+) in the intracellular. R07759 (EC 1.1.1.-, 1.1.1.211, 1.1.1.330), encoded by Hoch_0481 or Hoch_5001 or Hoch_5030 or Hoch_5197 or Hoch_5651. KEGG R07759.
- H2O + trans-2-octadecenoyl-CoA(4-) <=> 3-hydroxyoctadecanoyl-CoA(4-) in the intracellular. R07760 (EC 4.2.1.-, 4.2.1.134, 4.2.1.17, 4.2.1.74), no gene assigned. KEGG R07760.
- CO(2) + 3-Oxostearoyl-[acp] + holo-[acyl-carrier protein] <=> carboxyacetyl-[acyl-carrier protein] + palmitoyl-[acyl-carrier protein] in the intracellular. R07762 (EC 2.3.1.179, 2.3.1.199, 2.3.1.41), encoded by Hoch_5649. KEGG R07762.
- H2O + (2E,6Z,9Z,12Z,15Z,18Z)-Tetracosahexa-2,6,9,12,15,18-enoyl-CoA <=> (6Z,9Z,12Z,15Z,18Z)-3-Hydroxytetracosapenta-6,9,12,15,18-enoyl-CoA in the intracellular. R07951 (EC 4.2.1.-), encoded by Hoch_1658 or Hoch_1660 or Hoch_3456. KEGG R07951.
- H2O + (2E,6Z,9Z,12Z,15Z,18Z,21Z)-Tetracosahepta-2,6,9,12,15,18,21-enoyl- CoA <=> (6Z,9Z,12Z,15Z,18Z,21Z)-3-Hydroxytetracosahexa-6,9,12,15,18,21- enoyl-CoA in the intracellular. R07935 (EC 4.2.1.-, 4.2.1.74), encoded by Hoch_1658 or Hoch_1660 or Hoch_3456. KEGG R07935.
- H2O + palmitoyl-CoA <=> H(+) + palmitate + CoA in the intracellular. Palmitoyl-CoA hydrolase (EC 3.1.2.2, 3.1.2.22), encoded by Hoch_3248 or Hoch_3514 or Hoch_3572 or Hoch_4679 or MetaCyc_GI43_211_MONOMER. KEGG R01274.
- H(+) + CoA + arachidate <=> icosanoyl-CoA(4-) + H2O in the intracellular. Icosanoyl-CoA hydrolase (EC 3.1.2.2), encoded by MetaCyc_GI43_211_MONOMER. KEGG R08175.
- H2O + stearoyl-CoA(4-) <=> H(+) + CoA + stearate in the intracellular. Stearoyl-CoA hydrolase (EC 3.1.2.2, 3.1.2.20), no gene assigned. KEGG R08174.
- H(+) + CoA + all-cis-5,8,11,14,17-icosapentaenoate <=> eicosapentaenoyl-CoA + H2O in the intracellular. R08179 (EC 3.1.2.2), encoded by MetaCyc_GI43_211_MONOMER. KEGG R08179.
- H(+) + CoA + all-cis-icosa-8,11,14-trienoate <=> dihomo γ-linolenoyl-CoA + H2O in the intracellular. R08182 (EC 3.1.2.2), encoded by MetaCyc_GI43_211_MONOMER. KEGG R08182.